Organism: Micromonospora rifamycinica. Proteins placed by automatic annotation (unreviewed entries).

Member: glucosamine-1-phosphate N-acetyltransferase (EC 2.3.1.157); UDP-N-acetylglucosamine diphosphorylase (EC 2.7.7.23). Genes: glmU (GA0070623_2953, A0A1C5IX86)
  alpha-D-glucosamine 1-phosphate + acetyl-CoA = N-acetyl-alpha-D-glucosamine 1-phosphate + CoA + H(+) [RHEA:13725]
  N-acetyl-alpha-D-glucosamine 1-phosphate + UTP + H(+) = UDP-N-acetyl-alpha-D-glucosamine + diphosphate [RHEA:13509]

Pathway: LPS lipid A biosynthesis (bacterial outer membrane biogenesis) in Micromonospora rifamycinica.
